One subsystem of 16bestgem Undaria pinnatifida, a genome-scale metabolic model of Undaria pinnatifida: 3 reactions and 7 genes.

1. UTP:ammonia ligase(ADP-forming)
   ATP + UTP + L-glutamine + H2O -> 2 H+ + ADP + phosphate + CTP + L-glutamate  (cytosol)
   Genes: (UNPIN1390CG0020 and UNPIN2585CG0020 and UNPIN0117CG0200) or (UNPIN0122CG0210) or (UNPIN0117CG0200) or (UNPIN1390CG0020) or (UNPIN0557CG0100) or (UNPIN1390CG0020 and UNPIN2585CG0020)

2. ATP diphosphohydrolase (phosphate-forming)
   2 H2O + CTP -> 2 H+ + 2 phosphate + CMP  (cytosol)
   Genes: (UNPIN0020CG0750) or (UNPIN0655CG0040)

3. UTP diphosphohydrolase
   2 H2O + UTP -> 2 H+ + 2 phosphate + UMP  (cytosol)
   Genes: (UNPIN0655CG0040) or (UNPIN0020CG0750)

Subsystem: UTP and CTP dephosphorylation II